# Aspartate Metabolism (SMP0386000, PW394582)

Organism: Acetomicrobium hydrogeniformans
Category: Metabolite Pathway / Metabolic
Propagated by homology from SMP0000809

## Summary
Aspartate is synthesized from and broken down to oxaloacetate, a TCA cycle intermediate, via a reversible transamination reaction with glutamate. This reaction is catalyzed by the aminotransferase AspC or TyrB. Aspartate is a component of proteins and is involved in many biosyntheses pathways like NAD biosynthesis and beta-alanine metabolism. Aspartate can also be synthesized from fumaric acid through an aspartate ammonia lyase. Aspartate also participates in the synthesis of L-asparagine through two different methods, either through aspartate ammonia ligase or asparagine synthetase B. Aspartate is also a precursor of fumaric acid. Again it has two possible ways of synthesizing it. First set of reactions follows an adenylo succinate synthetase that yields adenylsuccinic acid and then adenylosuccinate lyase in turns leads to fumaric acid. The second way is through argininosuccinate synthase that yields argininosuccinic acid and then argininosuccinate lyase in turns leads to fumaric acid.

## Proteins
Argininosuccinate lyase; Adenylosuccinate synthetase; Argininosuccinate synthase; UDP-3-O-acyl-N-acetylglucosamine deacetylase; Aminotransferase; Histidinol-phosphate aminotransferase; Adenylosuccinate lyase

## Genes in the diagram
HMPREF1705_04015, HMPREF1705_04409, argH, purA, argG, lpxC, pyrB, HMPREF1705_03122, hisC, HMPREF1705_03237

## Compounds and other labels in the diagram
Adenosine monophosphate; Adenosine triphosphate; Adenylsuccinic acid; Ammonia; Argininosuccinic acid; Citrulline; Fumaric acid; Guanosine diphosphate; Guanosine triphosphate; Hydrogen peroxide; Inosinic acid; L-Arginine; L-Asparagine; L-Aspartic acid; L-Glutamic acid; L-Glutamine; N-carbamoyl-L-aspartate; NAD; Oxalacetic acid; Oxoglutaric acid; Oxygen; Phosphate; Pyrophosphate; Water

## Reactions among these elements
1. Adenosine triphosphate + Citrulline + L-Aspartic acid => Adenosine monophosphate + Pyrophosphate + Argininosuccinic acid; catalysed by Argininosuccinate synthase, argininosuccinate synthase
2. 2 Argininosuccinic acid => Fumaric acid + L-Arginine; catalysed by Argininosuccinate lyase, argininosuccinate lyase
3. Adenylsuccinic acid <=> Fumaric acid + Adenosine monophosphate; catalysed by Adenylosuccinate lyase, adenylosuccinate lyase
4. L-Aspartic acid => N-carbamoyl-L-aspartate; catalysed by aspartate carbamoyltransferase